Organism: Triticum dicoccoides
Source: MapMan bin assignment (PLAZA 5.0)

Catalytic component SEC11 (4):
- LOC119341256 (signal peptidase complex catalytic subunit SEC11A-like)
- TRIDC1AG035120
- TRIDC5AG065190
- TRIDC5BG070110

Component SPCs1 (3):
- TRIDC3AG051070
- TRIDC3BG057630
- TRIDC7BG063110

Component SPCs2 (2):
LOC119364406 TRIDC2AG045750

Component SPCs3 (3):
LOC119302866 LOC119311557 TRIDC3BG005910

MapMan bin: Protein modification > targeting peptide maturation > endomembrane system > SPC endoplasmic signal peptidase complex
Identifier: 18.11.1.1
Parent bin: Protein modification > targeting peptide maturation > endomembrane system
Child terms with annotated genes: Protein modification > targeting peptide maturation > endomembrane system > SPC endoplasmic signal peptidase complex > catalytic component SEC11 (4); Protein modification > targeting peptide maturation > endomembrane system > SPC endoplasmic signal peptidase complex > component SPCs1 (3); Protein modification > targeting peptide maturation > endomembrane system > SPC endoplasmic signal peptidase complex > component SPCs2 (2); Protein modification > targeting peptide maturation > endomembrane system > SPC endoplasmic signal peptidase complex > component SPCs3 (3)
